L-ascorbate degradation V

Organism: Cicer arietinum ICC4958
Source: Carietinum_icc4958Cyc enzyme list, placed on PMN pathways by enzyme name (computationally predicted pathway/genome database)

Steps:
1. 2 L-ascorbate + hydrogen peroxide => L-ascorbate + dehydroascorbate + 2 H2O (EC 1.11.1.11; RXN-12440; spontaneous)
   enzyme: L-ascorbate peroxidase, encoded by Ca_23350, Ca_13869, Ca_15065, Ca_15216, Ca_27266, Ca_03908, Ca_17389
2. dehydroascorbate + H2O + H+ => dehydroascorbate (bicyclic form) (RXN-12862; spontaneous)
3. dehydroascorbate (bicyclic form) => 2,3-didehydro-L-gulonate + H+ (RXN-12861; spontaneous)
   follows step 1
4. 2,3-didehydro-L-gulonate => 2-carboxy-L-xylonolactone (RXN-12870; spontaneous)
5. 2-carboxy-L-xylonolactone + H2O => 2-carboxy-L-threo-pentonate + H+ (RXN-12871; spontaneous)

Genes (7): Ca_23350, Ca_13869, Ca_15065, Ca_15216, Ca_27266, Ca_03908, Ca_17389

Identifier: PWY-6959
Pathway class: L-Ascorbate Degradation
Evidence in the reference record: computational

Summary (from the reference record of this pathway):
Summary from MetaCyc:

General Background

L-ascorbate, also known as vitamin C, fulfils multiple essential roles in both plants and animals. Being a strong reducing agent, it functions as an antioxidant and a redox buffer. It is also a cofactor for several enzymes, which are involved in many important pathways, including collagen hydroxylation, carnitine biosynthesis, norepinephrine biosynthesis, and hormone and tyrosine metabolism. In plants L-ascorbate is also implicated in defense against pathogens and in control of plant growth and development. A significant proportion of a plant’s ascorbate is found in the apoplast (the aqueous solution permeating the cell walls) [PMID 15608627].

Under aerobic conditions L-ascorbate is oxidized in cells to dehydroascorbate (via the radical monodehydroascorbate radical), which can be recycled back to ascorbate by the ascorbate glutathione cycle. However, once formed, dehydroascorbate can be further broken down in vivo by irreversible reactions, escaping the ascorbate glutathione cycle.

Several pathways for the irreversible catabolism of ascorbate have been described. Facultatively aerobic bacteria such as Escherichia coli and Klebsiella pneumoniae degrade L-ascorbate by different pathways under aerobic and anaerobic conditions (see L-ascorbate degradation II (bacterial, aerobic) and L-ascorbate degradation I (bacterial, anaerobic)). The anaerobic pathway begins with phosphorylation of ascorbate (mediated by a PTS-type transporter), while the aerobic pathway proceeds via 2,3-didehydro-L-gulonate. Both pathways produce D-xylulose 5-phosphate, a centeral metabolite that is fed into the pentose phosphate pathway [PMID 18708499].

Plants from the Vitaceae family (e.g. grapes) metabolize ascorbate to L-tartrate via the intermediates 2-keto-L-gulonate and L-idonate (see pathway L-ascorbate degradation IV). The tartrate skeleton is derived from carbons 1-4 of L-ascorbate, indicating a cleavage between carbons 4 and 5 [PMID 16567629]. 

The geraniaceous plant Pelargonium crispum metabolizes ascorbate to L-tartrate and oxalate via a different pathway, with L-threonate, rather than L-idonate, as an intermediate (see pathway L-ascorbate degradation III). In this case the tartrate skeleton is derived from carbons 3-6 of L-ascorbate, indicating a cleavage between carbons 2 and 3 [PMID 15862089]. Grapes are also known to accumulate oxalate, and thus may be using both pathways to generate tartrate.

About This Pathway

2,3-didehydro-L-gulonate (DKG) is a well established degradation product of dehydroascorbate (DHA), although the pathway(s) it is involved in are not well characterized. A study of ascorbate degradation by human lens homogenates found that under non-oxidative conditions DHA was hydrolyzed to DKG, which was subsequently converted to oxalate and L-erythrulose [PMID 10727845]. These findings contradicted an earlier study of L-ascorbate degradation into oxalate in several plants, which found that DKG was a very poor substrate for oxalate production (although it is possible that the pathways differ among plants and animals) [PMID 16659288].

This pathway describes the findings of a careful study that evaluated the different chemical reactions involved in DHA catabolism in the plant apoplast [PMID 21846329]. The study determined that DHA is a branch point in ascorbate catabolism - under oxidative conditions it is oxidized to oxalate and its esters (see L-ascorbate degradation III), while under non-oxidative conditions it is hydrolyzed to DKG. The oxidation:hydrolysis ratio is determined by the concentration of reactive oxygen species. 

Under non-enzymatic, non-oxidative conditions, DKG was formed slowly and converted to 2-carboxy-L-xylonolactone, which was reversibly de-lactonized to 2-carboxy-L-threo-pentonate [PMID 21846329]. There was little evidence for enzyme activity in the catabolism of DKG. The presence of either L-ascorbate or hydrogen peroxide supressed the formation of 2-carboxy-L-xylonolactone, suggesting that DKG was diverted under these conditions to competing oxidative pathways.

The fact that the pathway proceeds non-enzymatically suggests that it may occur in the apoplast of most, if not all plants.
